Organism: Acidihalobacter prosperus. Proteins placed by automatic annotation (unreviewed entries).

Sub-pathway: pyridoxine 5'-phosphate from D-erythrose 4-phosphate
Step 3 of 5: phosphoserine transaminase (EC 2.6.1.52). Genes: serC (Thpro_020190, A0A1A6C7E9)
  O-phospho-L-serine + 2-oxoglutarate = 3-phosphooxypyruvate + L-glutamate [RHEA:14329]
  4-(phosphooxy)-L-threonine + 2-oxoglutarate = (R)-3-hydroxy-2-oxo-4-phosphooxybutanoate + L-glutamate [RHEA:16573]
Step 4 of 5: 4-hydroxythreonine-4-phosphate dehydrogenase (EC 1.1.1.262). Genes: pdxA (Thpro_021194, A0A1A6C6F4)
  4-(phosphooxy)-L-threonine + NAD(+) = 3-amino-2-oxopropyl phosphate + CO2 + NADH [RHEA:32275]
Step 5 of 5: pyridoxine 5'-phosphate synthase (EC 2.6.99.2). Genes: pdxJ (Thpro_020124, A0A1A6C767)
  3-amino-2-oxopropyl phosphate + 1-deoxy-D-xylulose 5-phosphate = pyridoxine 5'-phosphate + phosphate + 2 H2O + H(+) [RHEA:15265]

Pathway: pyridoxine 5'-phosphate biosynthesis (cofactor biosynthesis) in Acidihalobacter prosperus.
